UDP-alpha-D-glucuronate biosynthesis in Xanthomonas cerealis pv. cerealis

Class: Nucleotide-sugar biosynthesis. Proteins placed by automatic annotation (unreviewed entries).

Sub-pathway: UDP-alpha-D-glucuronate from UDP-alpha-D-glucose
Step 1 of 1: UDP-glucose 6-dehydrogenase (EC 1.1.1.22). Genes: E4A48_05760 (A0A514EB34)
  UDP-alpha-D-glucose + 2 NAD(+) + H2O = UDP-alpha-D-glucuronate + 2 NADH + 3 H(+) [RHEA:23596]
